Glycolysis / Gluconeogenesis in Psychroflexus sediminis DSM 19803
Subsystem of EMBL GEMs Psychroflexus sediminis DSM 19803, a genome-scale metabolic model of Psychroflexus sediminis DSM 19803. It holds 19 reactions and 25 genes.
The model file names no subsystems; reactions are grouped by the subsystem or pathway that their identifiers have in BiGG, VMH, KEGG or MetaCyc, so a group may be only a fragment of its pathway.

1. Alcohol dehydrogenase (ethanol, NADP) (ALCD2y), EC 1.1.1.1, 1.1.1.184, 1.1.1.2
   Ethanol + NADP+ <-> Acetaldehyde + H+ + NADPH  (cytosol)
   Genes: WP_093363974.1 or WP_093367942.1 or WP_093368202.1

2. Enolase (ENO), EC 4.2.1.11
   D-Glycerate 2-phosphate <-> H2O + Phosphoenolpyruvate  (cytosol)
   Genes: WP_093364591.1

3. Pyruvate kinase (PYK), EC 2.7.1.40
   ADP + H+ + Phosphoenolpyruvate -> ATP + Pyruvate  (cytosol)
   Genes: WP_093364932.1 or WP_093364941.1

4. Pyruvate dehydrogenase (PDH), EC 2.3.1.12
   CoA + NAD+ + Pyruvate -> Acetyl-CoA + CO2 + NADH  (cytosol)
   Genes: WP_093368092.1 and WP_093368093.1 and WP_093368094.1

5. Glycine-cleavage complex (GCCc), EC 1.8.1.4
   NAD+ + Dihydrolipolprotein -> H+ + NADH + Lipoylprotein  (cytosol)
   Genes: WP_093364705.1 or WP_093367815.1

6. Hexokinase (D-glucose:ATP) (HEX1), EC 2.7.1.2
   ATP + D-Glucose -> ADP + D-Glucose 6-phosphate + H+  (cytosol)

7. Glucose-6-phosphate isomerase (PGI), EC 5.3.1.9
   D-Glucose 6-phosphate <-> D-Fructose 6-phosphate  (cytosol)
   Genes: WP_093367726.1

8. Phosphofructokinase (PFK), EC 2.7.1.11
   ATP + D-Fructose 6-phosphate -> ADP + D-Fructose 1,6-bisphosphate + H+  (cytosol)
   Genes: WP_093367736.1

9. Fructose-bisphosphate aldolase (FBA), EC 4.1.2.13
   D-Fructose 1,6-bisphosphate <-> Dihydroxyacetone phosphate + Glyceraldehyde 3-phosphate  (cytosol)
   Genes: WP_093366047.1

10. Triose-phosphate isomerase (TPI), EC 5.3.1.1
   Dihydroxyacetone phosphate <-> Glyceraldehyde 3-phosphate  (cytosol)
   Genes: WP_093368759.1 or WP_093369752.1

11. Glyceraldehyde-3-phosphate dehydrogenase (GAPD), EC 1.2.1.59
   Glyceraldehyde 3-phosphate + NAD+ + Phosphate <-> 3-Phospho-D-glyceroyl phosphate + H+ + NADH  (cytosol)
   Genes: WP_093367734.1 or WP_093367818.1 or WP_093367861.1

12. Glyceraldehyde-3-phosphate dehydrogenase (NAD(P)+) (phosphorylating) (GAPDi_nadp), EC 1.2.1.59
   3-Phospho-D-glyceroyl phosphate + H+ + NADPH -> Glyceraldehyde 3-phosphate + NADP+ + Phosphate  (cytosol)
   Genes: WP_093367861.1

13. Phosphoglycerate kinase (PGK), EC 2.7.2.3
   3-Phospho-D-glycerate + ATP <-> 3-Phospho-D-glyceroyl phosphate + ADP  (cytosol)
   Genes: WP_093368759.1

14. Fructose-bisphosphatase (FBP), EC 3.1.3.11
   D-Fructose 1,6-bisphosphate + H2O -> D-Fructose 6-phosphate + Phosphate  (cytosol)
   Genes: WP_093368417.1

15. PEPCK re (PEPCK_re), EC 4.1.1.32
   GTP + Oxaloacetate -> CO2 + GDP + Phosphoenolpyruvate  (cytosol)
   Genes: WP_093364432.1

16. Phosphoglycerate mutase (PGM), EC 5.4.2.12
   D-Glycerate 2-phosphate <-> 3-Phospho-D-glycerate  (cytosol)
   Genes: WP_093365616.1 or WP_093366401.1

17. Glycogen phosphorylase (GLCP)
   Glycogen + Phosphate -> D-Glucose 1-phosphate  (cytosol)

18. Glucose-1-phosphate adenylyltransferase (GLGC), EC 2.7.7.27
   ATP + D-Glucose 1-phosphate + H+ -> ADPglucose + Diphosphate  (cytosol)

19. Glycogen synthase (ADPGlc) (GLCS1), EC 2.4.1.21
   ADPglucose -> ADP + Glycogen + H+  (cytosol)
   Genes: WP_093364102.1 or WP_093369230.1

Genes: WP_093363974.1, WP_093367942.1, WP_093368202.1, WP_093364591.1, WP_093366047.1, WP_093368417.1, WP_093367734.1, WP_093367818.1, WP_093367861.1, WP_093364705.1, WP_093367815.1, WP_093364102.1, WP_093369230.1, WP_093368092.1, WP_093368093.1, WP_093368094.1, WP_093364432.1, WP_093367736.1, WP_093367726.1, WP_093368759.1, WP_093365616.1, WP_093366401.1, WP_093364932.1, WP_093364941.1, WP_093369752.1